Lysine biosynthesis - Juglans regia (English walnut)
KEGG pathway jre00300
Organism: Juglans regia (English walnut) (Eukaryotes > Plants > Eudicots > Walnut family)
The steps and any description are KEGG's general ones. This genome's genes are matched to them by orthology.
Class: Metabolism > Amino acid metabolism

Lysine biosynthesis, DAP aminotransferase pathway, aspartate => lysine (module M00527, complete in this genome)
(1) L-Aspartate => 4-Phospho-L-aspartate. ATP + L-Aspartate <=> ADP + 4-Phospho-L-aspartate (R00480, EC 2.7.2.4). Catalysed by aspartate kinase: 109001299, 109005503, 109015548; bifunctional aspartokinase / homoserine dehydrogenase 1: 108998779, 109001407.
(2) 4-Phospho-L-aspartate => L-Aspartate 4-semialdehyde. L-Aspartate 4-semialdehyde + Orthophosphate + NADP+ <=> 4-Phospho-L-aspartate + NADPH + H+ (R02291, EC 1.2.1.11). Catalysed by aspartate-semialdehyde dehydrogenase: 108986474.
(3) L-Aspartate 4-semialdehyde => (2S,4S)-4-Hydroxy-2,3,4,5-tetrahydrodipicolinate. L-Aspartate 4-semialdehyde + Pyruvate <=> (2S,4S)-4-Hydroxy-2,3,4,5-tetrahydrodipicolinate + H2O (R10147, EC 4.3.3.7). Catalysed by 4-hydroxy-tetrahydrodipicolinate synthase: 108980477, 109010324.
(4) (2S,4S)-4-Hydroxy-2,3,4,5-tetrahydrodipicolinate => 2,3,4,5-Tetrahydrodipicolinate. 2,3,4,5-Tetrahydrodipicolinate + NAD+ + H2O <=> (2S,4S)-4-Hydroxy-2,3,4,5-tetrahydrodipicolinate + NADH + H+ (R04198, EC 1.17.1.8). Catalysed by 4-hydroxy-tetrahydrodipicolinate reductase: 109009299. Alternatively: 2,3,4,5-Tetrahydrodipicolinate + NADP+ + H2O <=> (2S,4S)-4-Hydroxy-2,3,4,5-tetrahydrodipicolinate + NADPH + H+ (R04199, EC 1.17.1.8). Catalysed by 4-hydroxy-tetrahydrodipicolinate reductase: 109009299.
(5) 2,3,4,5-Tetrahydrodipicolinate <=> LL-2,6-Diaminoheptanedioate. LL-2,6-Diaminoheptanedioate + 2-Oxoglutarate <=> 2,3,4,5-Tetrahydrodipicolinate + L-Glutamate + H2O (R07613, EC 2.6.1.83). Catalysed by LL-diaminopimelate aminotransferase: 108979924, 108992925, 109010645, 109021367, 118344884.
(6) LL-2,6-Diaminoheptanedioate <=> meso-2,6-Diaminoheptanedioate (R02735, EC 5.1.1.7). Catalysed by diaminopimelate epimerase: 109009639.
(7) meso-2,6-Diaminoheptanedioate => L-Lysine. meso-2,6-Diaminoheptanedioate <=> L-Lysine + CO2 (R00451, EC 4.1.1.20). Catalysed by diaminopimelate decarboxylase: 108983429.

Further reactions
- L-Homoserine <=> L-Aspartate 4-semialdehyde. L-Homoserine + NAD+ <=> L-Aspartate 4-semialdehyde + NADH + H+ (R01773, EC 1.1.1.3). Catalysed by bifunctional aspartokinase / homoserine dehydrogenase 1: 108998779, 109001407.
- L-Homoserine <=> L-Aspartate 4-semialdehyde. L-Homoserine + NADP+ <=> L-Aspartate 4-semialdehyde + NADPH + H+ (R01775, EC 1.1.1.3). Catalysed by bifunctional aspartokinase / homoserine dehydrogenase 1: 108998779, 109001407.

Modules complete in this genome
- Lysine biosynthesis, DAP aminotransferase pathway, aspartate => lysine (M00527)
